# Selenocompound metabolism - Lacibacter sediminis
KEGG pathway lacs00450
Organism: Lacibacter sediminis (Prokaryotes > Bacteria > Bacteroidota > Lacibacter)
Genes are placed on KEGG's reference pathway by orthology. The organism may not use every step.
Class: Metabolism > Metabolism of other amino acids

Reactions
* L-Selenocysteine => L-Alanine + Hydrogen selenide. L-Selenocysteine + Reduced acceptor <=> Hydrogen selenide + L-Alanine + Acceptor (R03599, EC 4.4.1.16). Catalysed by cysteine desulfurase / selenocysteine lyase: H4075_04740.
* Hydrogen selenide => Selenophosphoric acid. ATP + Hydrogen selenide + H2O <=> AMP + Selenophosphoric acid + Orthophosphate (R03595, EC 2.7.9.3). Catalysed by selenide, water dikinase: selD (H4075_00140).
* Selenate => Adenylyl selenate. ATP + Selenate <=> Diphosphate + Adenylyl selenate (R04929, EC 2.7.7.4). Catalysed by sulfate adenylyltransferase subunit 1: H4075_06040; sulfate adenylyltransferase subunit 2: cysD (H4075_06035).
* Se-Methyl-L-selenocysteine => Methaneselenol. Se-Methyl-L-selenocysteine + H2O <=> Pyruvate + Ammonia + Methaneselenol (R09366, EC 4.4.1.1). Catalysed by cystathionine gamma-lyase: H4075_20395.
* L-Selenocysteine => L-Selenocystathionine. O-Phosphorylhomoserine + L-Selenocysteine <=> L-Selenocystathionine + Orthophosphate (R04944, EC 2.5.1.48). Catalysed by cystathionine gamma-synthase: H4075_04100.
* Selenohomocysteine => L-Selenomethionine. Selenohomocysteine + 5-Methyltetrahydropteroyltri-L-glutamate <=> L-Selenomethionine + Tetrahydropteroyltri-L-glutamate (R09365, EC 2.1.1.13). Catalysed by 5-methyltetrahydrofolate--homocysteine methyltransferase: metH (H4075_02325), H4075_02330.
* L-Selenomethionine => Methaneselenol. L-Selenomethionine + H2O <=> Methaneselenol + Ammonia + 2-Oxobutanoate (R04770, EC 4.4.1.1). Catalysed by cystathionine gamma-lyase: H4075_20395.
* L-Selenomethionine => Selenomethionyl-tRNA(Met). ATP + L-Selenomethionine + tRNA(Met) <=> AMP + Diphosphate + Selenomethionyl-tRNA(Met) (R04773, EC 6.1.1.10). Catalysed by methionyl-tRNA synthetase: metG (H4075_05325).
* L-Selenocysteine => L-Selenocystathionine. O-Succinyl-L-homoserine + L-Selenocysteine <=> L-Selenocystathionine + Succinate (R04946, EC 2.5.1.48). Catalysed by cystathionine gamma-synthase: H4075_04100.
* Selenite => Hydrogen selenide. Hydrogen selenide + 3 NADP+ + 3 H2O <=> Selenite + 3 NADPH + 5 H+ (R03596, EC 1.8.1.9). Catalysed by thioredoxin reductase (NADPH): H4075_07960, trxB (H4075_13070).
* Methylselenic acid => Methaneselenol. 2 NADPH + 2 H+ + Methylselenic acid <=> 2 NADP+ + 2 H2O + Methaneselenol (R09372, EC 1.8.1.9). Catalysed by thioredoxin reductase (NADPH): H4075_07960, trxB.
